ABC transporters - Kaistella sp. 97-N-M2
KEGG pathway kaq02010
Organism: Kaistella sp. 97-N-M2 (Prokaryotes > Bacteria > Bacteroidota > Kaistella)
Projected from a reference pathway through KEGG orthologs, so not all of it need apply to this organism.
Only part of this genome's gene assignments is listed here.
Class: Environmental Information Processing > Membrane transport

Interactions and regulation (reference wiring, genes placed by orthology):
Lipopolysaccharide is linked to lptB (relation type not given).
Phospholipid is linked to L0B70_06395 [mlaF] (relation type not given).

Genes:
L0B70_06395: ATP-binding cassette domain-containing protein [K02065]
lptB (L0B70_08455): lipopolysaccharide export system ATP-binding protein [K06861; EC 7.5.2.5]
